A KEGG organism pathway
Organism: Pseudomonas fortuita (Prokaryotes > Bacteria > other Gammaproteobacteria > Pseudomonas)
The steps and any description are KEGG's general ones. This genome's genes are matched to them by orthology.

## Reactions
  Malonyl-CoA + Acyl-carrier protein => Malonyl-[acyl-carrier protein]. Malonyl-CoA + Acyl-carrier protein <=> CoA + Malonyl-[acyl-carrier protein] (R01626, EC 2.3.1.39). Catalysed by [acyl-carrier-protein] S-malonyltransferase: fabD (OZ911_07250).
  Apo-[acyl-carrier protein] => Acyl-carrier protein. CoA + Apo-[acyl-carrier protein] <=> Adenosine 3',5'-bisphosphate + Acyl-carrier protein (R01625, EC 2.7.8.7). Catalysed by enterobactin synthetase component D / holo-[acyl-carrier protein] synthase: OZ911_22230.

## Other genes on the map
  acpP (OZ911_07260): (GenBank) acyl carrier protein [K02078]

Name of this pathway: Mycolic acid biosynthesis - Pseudomonas fortuita
KEGG pathway pfou00074
Class: Metabolism > Lipid metabolism

Mycolic acids are alpha-alkyl, beta-hydroxy long-chain fatty acids, which are essential components of the cell walls of mycobacteria and related bacteria such as Nocardia and Rhodococcus. The structures of mycolic acids are composed of a meromycolic chain and an alpha-branch. Functional groups and carbon chain lengths vary depending on the genus, species and strain levels of bacteria. Corynebacteria also synthesize mycolic acids, called corynomycolic acids, which are shorter and less modified than mycobacterial mycolic acids. In mycobacteria, the biosynthetic pathway starts with de novo synthesis and elongation of fatty acids by FAS I and FAS II, respectively. FAS II products undergo further elongation, desaturation and modification to produce meromycolic acids, while carboxylation of very-long-chain acyl-CoA further elongated by FAS I yields carboxyacyl-CoA (alpha-branch). Mycolic beta-ketoester formed by condensation of the activated meromycolic chain and the carboxylated acyl chain, upon reduction, leads to the mature mycolate, TMM (trehalose monomycolate). Mycolyltransferase (Ag85) then catalyzes the transfer of a mycolate from TMM to the cell wall arabinogalactan and to other TMMs to form mAGP and TDM (trehalose dimycolate), respectively.
